Myo-inositol biosynthesis in Sistotremastrum niveocremeum HHB9708

Class: Polyol metabolism. Proteins placed by automatic annotation (unreviewed entries).

Sub-pathway: myo-inositol from D-glucose 6-phosphate
Step 1 of 2: inositol-3-phosphate synthase (EC 5.5.1.4). Genes: SISNIDRAFT_460090 (A0A164NZU1)
  D-glucose 6-phosphate = 1D-myo-inositol 3-phosphate [RHEA:10716]
Step 2 of 2: inositol-phosphate phosphatase (EC 3.1.3.25). Genes: SISNIDRAFT_455000 (A0A164UA18)
  a myo-inositol phosphate + H2O = myo-inositol + phosphate [RHEA:24056]
